# RNA processing > ribonuclease activities

Organism: Davidia involucrata
Source: MapMan bin assignment (PLAZA 5.0)

RNA processing > ribonuclease activities > endoribonuclease (RNase Z) (6):
- Dinv02433
- Dinv05856
- Dinv09822
- Dinv19924
- Dinv38001
- Dinv38672

RNA processing > ribonuclease activities > protein-only ribonuclease (RNase P) (4):
Dinv36652 Dinv24228 Dinv42571 Dinv27588

RNA processing > ribonuclease activities > RNA-dependent RNase P complex (17):
- Dinv19217
- Dinv25884
- Dinv41055
- Dinv19444
- Dinv10117
- Dinv39552
- Dinv37509
- Dinv31885
- Dinv08367
- Dinv35712
- Dinv17279
- Dinv12080
- Dinv38262
- Dinv37257
- Dinv04665
- Dinv10116
- Dinv38945

Identifier: 16.6
Parent bin: RNA processing
Child terms with annotated genes: RNA processing > ribonuclease activities > endoribonuclease (RNase Z) (6); RNA processing > ribonuclease activities > protein-only ribonuclease (RNase P) (4); RNA processing > ribonuclease activities > RNA-dependent RNase P complex (17)
